Organism: Fusarium pseudoanthophilum. Proteins placed by automatic annotation (unreviewed entries).

Other members. Genes: FPANT_5515 (A0A8H5P8J6)

Pathway: protein lipoylation via exogenous pathway (protein modification) in Fusarium pseudoanthophilum.
